One subsystem of AGORA2 Bulleidia extructa W1219, a genome-scale metabolic model of Bulleidia extructa W1219, version 2.01: 6 reactions and 7 genes.

- S-Adenosyl-L-homocysteine + H2O <-> Adenosine + L-homocysteine in the cytosol. Adenosylhomocysteinase (EC 3.3.1.1), encoded by g.2936.peg.295.
- S-Adenosyl-L-homocysteine + H2O <-> Adenine + S-Ribosyl-L-homocysteine in the cytosol. S-adenosylhomocysteine nucleosidase reversible (EC 3.2.2.9), encoded by g.2936.peg.535 and g.2936.peg.535.
- 3-Mercaptolactate + NAD+ <-> H+ + 3-mercaptopyruvate + NADH in the cytosol. 3-Mercaptolactate:NAD+ Oxidoreductase (EC 1.1.1.27), encoded by g.2936.peg.228.
- L-Methionine Sulfoxide + Reduced thioredoxin <-> H2O + L-methionine + Oxidized thioredoxin in the cytosol. L-methionine-S-oxide reductase, reversible (EC 1.8.4.13, 1.8.4.14), encoded by g.2936.peg.1078.
- ATP + H2O + L-methionine -> S-Adenosyl-L-methionine + phosphate + Diphosphate in the cytosol. Methionine Adenosyltransferase (EC 2.5.1.6), encoded by g.2936.peg.1318.
- L-serine -> Ammonium + Pyruvate in the cytosol. L-Serine Ammonia-Lyase Ec:4.3.1.17, encoded by g.2936.peg.82 and g.2936.peg.143.

Subsystem: Methionine and cysteine metabolism